Organism: Antrostomus carolinensis. Proteins placed by automatic annotation (unreviewed entries).

Sub-pathway: GDP-L-fucose from GDP-alpha-D-mannose
Step 1 of 2: GDP-mannose 4,6-dehydratase (EC 4.2.1.47). Genes: N321_13333 (A0A094L2F8)
  GDP-alpha-D-mannose = GDP-4-dehydro-alpha-D-rhamnose + H2O [RHEA:23820]
Step 2 of 2: GDP-L-fucose synthase (EC 1.1.1.271). Genes: N321_11508 (A0A094MRR2)
  GDP-beta-L-fucose + NADP(+) = GDP-4-dehydro-alpha-D-rhamnose + NADPH + H(+) [RHEA:18885]

Pathway: GDP-L-fucose biosynthesis via de novo pathway (nucleotide-sugar biosynthesis) in Antrostomus carolinensis.
